# Biosynthesis of unsaturated fatty acids - Curtobacterium citreum
KEGG pathway ccit01040
Organism: Curtobacterium citreum (Prokaryotes > Bacteria > Actinomycetota > Curtobacterium)
The steps and any description are KEGG's general ones. This genome's genes are matched to them by orthology.
Class: Metabolism > Lipid metabolism

Reactions:
- (6Z,9Z,12Z,15Z,18Z,21Z)-Tetracosahexaenoyl-CoA => (2E,6Z,9Z,12Z,15Z,18Z,21Z)-Tetracosaheptaenoyl-CoA. (6Z,9Z,12Z,15Z,18Z,21Z)-Tetracosahexaenoyl-CoA + Oxygen <=> (2E,6Z,9Z,12Z,15Z,18Z,21Z)-Tetracosaheptaenoyl-CoA + Hydrogen peroxide (R07934, EC 1.3.3.6). Catalysed by acyl-CoA oxidase: QPK07_08100.
- (6Z,9Z,12Z,15Z,18Z)-Tetracosapentaenoyl-CoA => (2E,6Z,9Z,12Z,15Z,18Z)-Tetracosahexaenoyl-CoA. (6Z,9Z,12Z,15Z,18Z)-Tetracosapentaenoyl-CoA + Oxygen <=> (2E,6Z,9Z,12Z,15Z,18Z)-Tetracosahexaenoyl-CoA + Hydrogen peroxide (R07950, EC 1.3.3.6). Catalysed by acyl-CoA oxidase: QPK07_08100.
- Palmitoyl-CoA => Hexadecanoic acid. Palmitoyl-CoA + H2O <=> CoA + Hexadecanoic acid (R01274, EC 3.1.2.2, 3.1.2.20, 3.1.2.-). Catalysed by acyl-CoA thioesterase I: QPK07_11945; acyl-CoA thioesterase II: QPK07_05025.
